A KEGG organism pathway
Organism: Desulfocapsa sulfexigens (Prokaryotes > Bacteria > Thermodesulfobacteriota > Desulfocapsa)
Projected from a reference pathway through KEGG orthologs, so not all of it need apply to this organism.

Interactions and regulation (reference wiring, genes placed by orthology)
* UWK_02358 [iscS] activates UWK_01083 [tusA].
* UWK_01368 [moaD] binds UWK_01367 [moeB]/UWK_00165 [moeZR].
* UWK_02358 [iscS] activates UWK_01367 [moeB]/UWK_00165 [moeZR].
* UWK_01894 [thiS] activates UWK_01895 [thiF].

Genes
* UWK_02358: cysteine desulfurase NifS [K04487; EC 2.8.1.7]
* UWK_01083: putative redox protein, regulator of disulfide bond formation [K04085; EC 2.8.1.-]
* UWK_00382: tRNA (5-methylaminomethyl-2-thiouridylate)-methyltransferase [K00566; EC 2.8.1.13]
* UWK_02401: PP-loop ATPase domain-containing putative tRNA(5-methylaminomethyl-2-thiouridylate) methyltransferase [K00566; EC 2.8.1.13]
* UWK_02631: molybdenum cofactor biosynthesis protein A [K03639; EC 4.1.99.22]
* UWK_01368: molybdopterin converting factor, small subunit [K03636]
* UWK_01367: dinucleotide-utilizing enzyme possibly involved in molybdopterin or thiamin biosynthesis [K21029; EC 2.7.7.80]
* UWK_00165: Rhodanese-related sulfurtransferase [K21147; EC 2.7.7.80, 2.7.7.-, 2.8.1.11, 2.8.1.-]
* UWK_02312: cyclic pyranopterin monophosphate synthase subunit MoaC [K03637; EC 4.6.1.17]
* UWK_01894: thiamine biosynthesis protein ThiS [K03154]
* UWK_01895: thiamine biosynthesis protein ThiF, family 2 [K03148; EC 2.7.7.73]

Name of this pathway: Sulfur relay system - Desulfocapsa sulfexigens
KEGG pathway dsf04122
Class: Genetic Information Processing > Folding, sorting and degradation
